Glycine, serine and threonine metabolism in unclassified Clostridiales 5 (metagenomic species pangenome msp_0384)
Subsystem of Gut microbiome atlas model msp_0384, a genome-scale metabolic model of unclassified Clostridiales 5 (metagenomic species pangenome msp_0384). It holds 20 reactions.
The model file names no subsystems; reactions are grouped by the subsystem or pathway that their identifiers have in BiGG, VMH, KEGG or MetaCyc, so a group may be only a fragment of its pathway.

- CoA + L-2-Amino-acetoacetate -> Acetyl-CoA + Glycine in the cytosol. Succinyl-CoA:glycine C-succinyl-transferase(decarboxylating) (EC 2.3.1.29, 2.3.1.37), no gene assigned.
- 2-Oxoglutarate + Glycine <-> L-Glutamate + Glyoxalate in the cytosol. Glycine:2-oxoglutarate aminotransferase (EC 2.6.1.4), no gene assigned.
- 2-Oxoglutarate + phosphoserine <-> L-Glutamate + 3-Phosphonooxypyruvate in the cytosol. 3-Phosphoserine:2-oxoglutarate aminotransferase (EC 2.6.1.52), no gene assigned.
- L-Glutamate + L-Aspartate4-semialdehyde <-> 2-Oxoglutarate + L-2,4-Diaminobutyrate in the cytosol. L-2,4-diaminobutyrate:2-oxoglutarate 4-aminotransferase (EC 2.6.1.76), no gene assigned.
- NADH + H+ + 3-Phosphonooxypyruvate -> NAD + 3-Phosphoglycerate in the cytosol. 3-Phospho-D-glycerate:NAD+ 2-oxidoreductase (EC 1.1.1.95), no gene assigned.
- Glycine + Acetaldehyde -> L-Threonine in the cytosol. L-Threonine acetaldehyde-lyase (EC 4.1.2.5), no gene assigned.
- H2O + Glycine + 5-10-Methylenetetrahydrofolate <-> L-Serine + Tetrahydrofolate in the cytosol. 5,10-Methylenetetrahydrofolate:glycine hydroxymethyltransferase (EC 2.1.2.1), no gene assigned.
- L-Serine -> NH3 + Pyruvate in the cytosol. L-serine ammonia-lyase (EC 4.2.1.13, 4.3.1.15, 4.3.1.17, 4.3.1.19), no gene assigned.
- L-Serine + CDP-diacylglycerol -> CMP + H+ + ps_BS in the cytosol. CDPdiacylglycerol:L-serine 3-O-phosphatidyltransferase (EC 2.7.8.8), no gene assigned.
- Tetrahydrofolate + S-Aminomethyldihydrolipoylprotein <-> NH3 + 5-10-Methylenetetrahydrofolate + Dihydrolipolprotein in the cytosol. S-aminomethyldihydrolipoylprotein:(6S)-tetrahydrofolate (EC 2.1.2.10), no gene assigned.
- Glycine + H+ + Lipoylprotein -> CO2 + S-Aminomethyldihydrolipoylprotein in the cytosol. glycine:lipoylprotein oxidoreductase (decarboxylating and (EC 1.4.4.2), no gene assigned.
- ATP + L-Aspartate + H+ <-> ADP + 4-Phospho-L-aspartate in the cytosol. ATP:L-aspartate 4-phosphotransferase (EC 2.7.2.4), no gene assigned.
- NADP + Phosphate + L-Aspartate4-semialdehyde <-> NADPH + 4-Phospho-L-aspartate in the cytosol. L-Aspartate-4-semialdehyde:NADP+ oxidoreductase (phosphorylating) (EC 1.2.1.11), no gene assigned.
- H2O + Cystathionine <-> NH3 + L-Cysteine + 2-Oxobutyrate in the cytosol. L-Cystathionine Lysteine-lyase (deaminating) (EC 4.4.1.1), no gene assigned.
- NADH + H+ + Hydroxypyruvate -> NAD + Glycerate in the cytosol. D-Glycerate:NADP+ 2-oxidoreductase (EC 1.1.1.26, 1.1.1.29, 1.1.1.81), no gene assigned.
- NADPH + H+ + Hydroxypyruvate -> NADP + Glycerate in the cytosol. D-Glycerate:NADP+ 2-oxidoreductase (EC 1.1.1.79, 1.1.1.81), no gene assigned.
- NADH + H+ + L-2-Amino-acetoacetate -> NAD + L-Threonine in the cytosol. L-Threonine:NAD+ oxidoreductase (EC 1.1.1.103), no gene assigned.
- NADH + H+ + L-Aspartate4-semialdehyde -> NAD + L-Homoserine in the cytosol. L-Homoserine:NAD+ oxidoreductase (EC 1.1.1.3), no gene assigned.
- NADPH + H+ + L-Aspartate4-semialdehyde -> NADP + L-Homoserine in the cytosol. L-Homoserine:NADP+ oxidoreductase (EC 1.1.1.3), no gene assigned.
- L-Allothreonine -> Glycine + Acetaldehyde in the cytosol. L-Allothreonine acetaldehyde-lyase (EC 4.1.2.5), no gene assigned.